Organism: Rattus norvegicus

Ligands in cell-cell communication lists:
1. Apoc1 (Apolipoprotein C-I): listed by ConnectomeDB2025; inferred from the human pair; PMID 10024503
2. Apoe (Apolipoprotein E): listed by ConnectomeDB2025; inferred from the human pair; PMID 12167620
3. Clu (Clusterin): listed by ConnectomeDB2025; inferred from the human pair; PMID 24381170
4. Lpl (Lipoprotein lipase): listed by ConnectomeDB2025; inferred from the human pair; PMID 7592875
5. Plau (Urokinase-type plasminogen activator): listed by ConnectomeDB2025; inferred from the human pair; PMID 7592875
6. Reln (Reelin): listed by ConnectomeDB2025; inferred from the human pair; PMID 10571240, 10571241, 12899622
7. Serpine1 (Plasminogen activator inhibitor 1): listed by ConnectomeDB2025; inferred from the human pair; PMID 7592875
8. Tfpi (Tissue factor pathway inhibitor): listed by ConnectomeDB2025; inferred from the human pair; PMID 11278667
9. Thbs1: listed by ConnectomeDB2025; inferred from the human pair; PMID 18946489

Receptor: Vldlr
Protein name: Very low-density lipoprotein receptor